Methane metabolism - Methylorubrum extorquens DM4
KEGG pathway mdi00680
Organism: Methylorubrum extorquens DM4 (Prokaryotes > Bacteria > Alphaproteobacteria > Methylorubrum)
Derived from the reference map by orthology, which does not show that the pathway is active here.
Class: Metabolism > Energy metabolism

Methane is metabolized principally by methanotrophs and methanogens in the global carbon cycle. Methanotrophs consume methane as the only source of carbon, while methanogens produce methane as a metabolic byproduct. Methylotrophs, which are microorganisms that can obtain energy for growth by oxidizing one-carbon compounds, such as methanol and methane, are situated between methanotrophs and methanogens. Methanogens can obtain energy for growth by converting a limited number of substrates to methane under anaerobic conditions. Three types of methanogenic pathways are known: CO2 to methane, methanol to methane, and acetate to methane. Methanogens use 2-mercaptoethanesulfonate (CoM; coenzyme M) as the terminal methyl carrier in methanogenesis and have four enzymes for CoM biosynthesis. Coenzyme B-Coenzyme M heterodisulfide reductase (Hdr), requiring for the final reaction steps of methanogenic pathway, is divided into two types: cytoplasmic HdrABC in most methanogens and membrane-bound HdrED in Methanosarcina species. In methanotrophs and methyltrophs methane is oxidized to form formaldehyde, which is at the diverging point for further oxidation to CO2 for energy source and assimilation for biosynthesis. There are three pathways that convert formaldehyde to C2 or C3 compounds: serine pathway, ribulose monophosphate pathway, and xylulose monophosphate pathway. The first two pathways are found in prokaryotes and the third is found in yeast. As a special case of methylotrophs, various amines can be used as carbon sources in trimethylamine metabolism.

## Formaldehyde assimilation, serine pathway (module M00346, complete in this genome)
1. Glycine => L-Serine. 5,10-Methylenetetrahydrofolate + Glycine + H2O <=> Tetrahydrofolate + L-Serine (R00945, EC 2.1.2.1). Catalysed by glycine hydroxymethyltransferase: glyA (METDI3959).
2. L-Serine => Hydroxypyruvate. L-Serine + Glyoxylate <=> Hydroxypyruvate + Glycine (R00588, EC 2.6.1.45). Catalysed by alanine-glyoxylate transaminase / serine-glyoxylate transaminase / serine-pyruvate transaminase: sga (METDI2478), sga (METDI5202).
3. Hydroxypyruvate => D-Glycerate. D-Glycerate + NAD+ <=> Hydroxypyruvate + NADH + H+ (R01388, EC 1.1.1.29). Catalysed by glycerate dehydrogenase: hprA (METDI2479).
4. D-Glycerate => 2-Phospho-D-glycerate. D-Glycerate + ATP <=> 2-Phospho-D-glycerate + ADP (R08572, EC 2.7.1.165). Catalysed by glycerate 2-kinase: METDI1374, gck (METDI3513).
5. 2-Phospho-D-glycerate <=> Phosphoenolpyruvate. 2-Phospho-D-glycerate <=> Phosphoenolpyruvate + H2O (R00658, EC 4.2.1.11). Catalysed by enolase 1/2/3: eno (METDI3551).
6. Phosphoenolpyruvate => Oxaloacetate. Orthophosphate + Oxaloacetate <=> H2O + Phosphoenolpyruvate + CO2 (R00345, EC 4.1.1.31). Catalysed by phosphoenolpyruvate carboxylase: ppc (METDI2484), METDI5584.
7. Oxaloacetate => (S)-Malate. (S)-Malate + NAD+ <=> Oxaloacetate + NADH + H+ (R00342, EC 1.1.1.37). Catalysed by malate dehydrogenase: mdh (METDI2311).
8. (S)-Malate => L-Malyl-CoA. ATP + (S)-Malate + CoA <=> ADP + Orthophosphate + L-Malyl-CoA (R01256, EC 6.2.1.9). Catalysed by malate-CoA ligase subunit alpha: mtkB (METDI2483); malate-CoA ligase subunit beta: mtkA (METDI2482).
9. L-Malyl-CoA => Glyoxylate. L-Malyl-CoA <=> Acetyl-CoA + Glyoxylate (R00473, EC 4.1.3.24). Catalysed by malyl-CoA/(S)-citramalyl-CoA lyase: mcl (METDI2485), METDI4906.
10. Glyoxylate => Glycine. Reaction R00588 (sga), as in step 2 of module M00346.

## Serine biosynthesis, glycerate-3P => serine (module M00020, complete in this genome)
1. 3-Phospho-D-glycerate => 3-Phosphonooxypyruvate. 3-Phospho-D-glycerate + NAD+ <=> 3-Phosphonooxypyruvate + NADH + H+ (R01513, EC 1.1.1.95). Catalysed by D-3-phosphoglycerate dehydrogenase / 2-oxoglutarate reductase: serA (METDI0094), serA2 (METDI0641), serA (p1METDI0026).
2. 3-Phosphonooxypyruvate => O-Phospho-L-serine. O-Phospho-L-serine + 2-Oxoglutarate <=> 3-Phosphonooxypyruvate + L-Glutamate (R04173, EC 2.6.1.52). Catalysed by phosphoserine aminotransferase: serC1 (METDI0640), serC2 (METDI4482).
3. O-Phospho-L-serine => L-Serine. O-Phospho-L-serine + H2O <=> L-Serine + Orthophosphate (R00582, EC 3.1.3.3). Catalysed by phosphoserine phosphatase: METDI3414.

## Methanofuran biosynthesis (module M00935, partly present)
1. D-Glyceraldehyde 3-phosphate => (5-Formylfuran-3-yl)methyl phosphate. (5-Formylfuran-3-yl)methyl phosphate + Orthophosphate + 2 H2O <=> 2 D-Glyceraldehyde 3-phosphate (R10935, EC 4.2.3.153). Catalysed by (5-formylfuran-3-yl)methyl phosphate synthase: METDI2528.
2. (5-Formylfuran-3-yl)methyl phosphate => [5-(Aminomethyl)furan-3-yl]methyl phosphate. Reaction R11038. No gene is listed for this step.
3. [5-(Aminomethyl)furan-3-yl]methyl phosphate => [5-(Aminomethyl)furan-3-yl]methyl diphosphate. [5-(Aminomethyl)furan-3-yl]methyl phosphate + ATP <=> [5-(Aminomethyl)furan-3-yl]methyl diphosphate + ADP (R11039, EC 2.7.4.31). Catalysed by 5-(aminomethyl)-3-furanmethanol phosphate kinase: METDI2527.
4. New starting compound: L-Tyrosine => Tyramine. Reaction R00736. No gene is listed for this step.
5. Tyramine => gamma-Glutamyltyramine. Reaction R10902. No gene is listed for this step.
6. [5-(Aminomethyl)furan-3-yl]methyl diphosphate + gamma-Glutamyltyramine => (4-{4-[2-(gamma-L-Glutamylamino)ethyl]phenoxymethyl}furan-2-yl)methanamine. [5-(Aminomethyl)furan-3-yl]methyl diphosphate + gamma-Glutamyltyramine <=> (4-{4-[2-(gamma-L-Glutamylamino)ethyl]phenoxymethyl}furan-2-yl)methanamine + Diphosphate (R11040, EC 2.5.1.131). Catalysed by (4-(4-[2-(gamma-L-glutamylamino)ethyl]phenoxymethyl)furan-2-yl)methanamine synthase: METDI2520.

## Formaldehyde assimilation, xylulose monophosphate pathway (module M00344, partly present)
1. Formaldehyde => Glycerone. Reaction R01440. No gene is listed for this step.
2. Glycerone => Glycerone phosphate. Reaction R01011. No gene is listed for this step.
3. Glycerone phosphate <=> D-Fructose 1,6-bisphosphate. D-Fructose 1,6-bisphosphate <=> Glycerone phosphate + D-Glyceraldehyde 3-phosphate (R01068, EC 4.1.2.13). Catalysed by fructose-bisphosphate aldolase, class II: cbbA (METDI3150).
4. D-Fructose 1,6-bisphosphate => D-Fructose 6-phosphate. D-Fructose 1,6-bisphosphate + H2O <=> D-Fructose 6-phosphate + Orthophosphate (R00762, EC 3.1.3.11). Catalysed by fructose-1,6-bisphosphatase I: cbbF (METDI1126); fructose-1,6-bisphosphatase II / sedoheptulose-1,7-bisphosphatase: glpX (METDI2729).

## Further reactions
* CO2 => Formylmethanofuran. Formylmethanofuran + 2 Oxidized ferredoxin + H2O <=> Methanofuran + 2 Reduced ferredoxin + CO2 + 2 H+ (R03015, EC 1.2.7.12). Catalysed by formylmethanofuran dehydrogenase subunit A: fhcA (METDI2509); formylmethanofuran dehydrogenase subunit B: fhcB (METDI2510); formylmethanofuran dehydrogenase subunit C: fhcC (METDI2507).
* Formylmethanofuran => 5-Formyl-5,6,7,8-tetrahydromethanopterin. Formylmethanofuran + 5,6,7,8-Tetrahydromethanopterin <=> Methanofuran + 5-Formyl-5,6,7,8-tetrahydromethanopterin (R03390, EC 2.3.1.101). Catalysed by formylmethanofuran--tetrahydromethanopterin N-formyltransferase: fhcD (METDI2508).
* 5-Formyl-5,6,7,8-tetrahydromethanopterin <=> 5,10-Methenyltetrahydromethanopterin. 5,10-Methenyltetrahydromethanopterin + H2O <=> 5-Formyl-5,6,7,8-tetrahydromethanopterin + H+ (R03464, EC 3.5.4.27). Catalysed by methenyltetrahydromethanopterin cyclohydrolase: mch (METDI2515).
* Acetate <=> Acetyl phosphate. ATP + Acetate <=> ADP + Acetyl phosphate (R00315, EC 2.7.2.1). Catalysed by acetate kinase: METDI0295, METDI0535, METDI0790, METDI1444, hypothetical protein (METDI1708), METDI4544, ackA (p2METDI0002).
* Acetyl phosphate <=> Acetyl-CoA. Acetyl-CoA + Orthophosphate <=> CoA + Acetyl phosphate (R00230, EC 2.3.1.8). Catalysed by phosphate acetyltransferase: METDI0294.
* Acetate <=> Acetyl-CoA. ATP + Acetate + CoA <=> AMP + Diphosphate + Acetyl-CoA (R00235, EC 6.2.1.1). Catalysed by acetyl-CoA synthetase: acs (METDI3295), METDI5469.
* (2R)-3-Sulfolactate => 3-Sulfopyruvate. (2R)-3-Sulfolactate + NAD+ <=> 3-Sulfopyruvate + NADH + H+ (R07136, EC 1.1.1.37). Catalysed by malate dehydrogenase: mdh.
* Methanol => Formaldehyde. Methanol + 2 Ferricytochrome cL <=> Formaldehyde + 2 Ferrocytochrome cL + 2 H+ (R01146, EC 1.1.2.10, 1.1.2.7). Catalysed by methanol dehydrogenase (cytochrome c) subunit 1: mxaF (METDI5145); methanol dehydrogenase (cytochrome c) subunit 2: mxaI (METDI5141); lanthanide-dependent methanol dehydrogenase: METDI2492.
* L-Serine => 5,10-Methylenetetrahydromethanopterin. L-Serine + 5,6,7,8-Tetrahydromethanopterin <=> 5,10-Methylenetetrahydromethanopterin + Glycine + H2O (R09099, EC 2.1.2.1). Catalysed by glycine hydroxymethyltransferase: glyA.
* 5,10-Methylenetetrahydromethanopterin => 5,10-Methenyltetrahydromethanopterin. 5,10-Methylenetetrahydromethanopterin + NADP+ <=> 5,10-Methenyltetrahydromethanopterin + NADPH (R08059, EC 1.5.1.-). Catalysed by methylenetetrahydrofolate/methylenetetrahydromethanopterin dehydrogenase (NADP+): mtdA (METDI2480); methylene-tetrahydromethanopterin dehydrogenase: mtdB (METDI2513).
* 2-Phospho-D-glycerate <=> 3-Phospho-D-glycerate (R01518, EC 5.4.2.11). Catalysed by 2,3-bisphosphoglycerate-dependent phosphoglycerate mutase: METDI1921, gpmA (METDI1962), METDI2672, gpmA (METDI3234).
* Formate => CO2. Formate + NAD+ <=> H+ + CO2 + NADH (R00519, EC 1.17.1.9). Catalysed by formate dehydrogenase major subunit: fdh3A (METDI0454), fdh2A (METDI5439), fdh1A (METDI5633); formate dehydrogenase iron-sulfur subunit: fdh3B (METDI0455), fdh2B (METDI5438); formate dehydrogenase subunit delta: fdh2D (METDI5440); formate dehydrogenase subunit gamma: fdh3C (METDI0456), fdh2C (METDI5437); formate dehydrogenase beta subunit: fdh1B (METDI5632).
* Formylmethanofuran => Formate. Formylmethanofuran + H2O <=> Formate + Methanofuran (R08060, EC 1.2.7.12). Catalysed by formylmethanofuran dehydrogenase subunit A: fhcA; formylmethanofuran dehydrogenase subunit B: fhcB; formylmethanofuran dehydrogenase subunit C: fhcC.
* 5,6,7,8-Tetrahydromethanopterin + Formaldehyde => 5,10-Methylenetetrahydromethanopterin. 5,6,7,8-Tetrahydromethanopterin + Formaldehyde <=> 5,10-Methylenetetrahydromethanopterin + H2O (R08058, EC 4.2.1.147). Catalysed by 5,6,7,8-tetrahydromethanopterin hydro-lyase: fae (METDI2111), fae (METDI2518), fae (METDI3927).
* Methylamine => N-Methyl-L-glutamate. Methylamine + L-Glutamate <=> Ammonia + N-Methyl-L-glutamate (R01586, EC 2.1.1.21). Catalysed by methylamine---glutamate N-methyltransferase subunit A: putative amidotransferase (METDI2324); methylamine---glutamate N-methyltransferase subunit B: METDI2325; methylamine---glutamate N-methyltransferase subunit C: METDI2326.
* N-Methyl-L-glutamate => Formaldehyde. N-Methyl-L-glutamate + Acceptor + H2O <=> L-Glutamate + Formaldehyde + Reduced acceptor (R00609, EC 1.5.99.5). Catalysed by methylglutamate dehydrogenase subunit A: soxB (METDI2322); methylglutamate dehydrogenase subunit B: soxD (METDI2321); methylglutamate dehydrogenase subunit C: soxA (METDI2320); methylglutamate dehydrogenase subunit D: soxG (METDI2319).

## Other genes on the map
* mxaJ (METDI5143): MxaJ [K16254]
* mxaG (METDI5142): Cytochrome c-L precursor [K16255]
* mxaA (METDI5138): MxaA protein [K16256]
* mxaC (METDI5137): MxaC protein [K16257]
* mxaK (METDI5136): MxaK protein [K16258]
* mxaL (METDI5135): MxaL protein precursor [K16259]
* mxaD (METDI5134): MxaD protein precursor [K16260]

## Compounds on the reference map, across all species
CO2; Pyruvate; Acetyl-CoA; Acetate; Oxaloacetate; Glycine; Glyoxylate; Formate; L-Serine; Formaldehyde; Phosphoenolpyruvate; L-Tyrosine; D-Fructose 6-phosphate; Tetrahydrofolate; Glycerone phosphate; D-Glyceraldehyde 3-phosphate; Methanol; 5,10-Methylenetetrahydrofolate; (S)-Malate; Hydroxypyruvate; Glycerone; 3-Phospho-D-glycerate; D-Ribulose 5-phosphate; Methylamine; Acetyl phosphate; D-Xylulose 5-phosphate; CO; D-Glycerate; 2-Oxoadipate; D-Fructose 1,6-bisphosphate; Tyramine; Dimethylamine; Trimethylamine; Sulfoacetaldehyde; 2-Phospho-D-glycerate; Methanofuran; Coenzyme F420; Formylmethanofuran; O-Phospho-L-serine; S-Formylglutathione; N-Methyl-L-glutamate; Reduced coenzyme F420; Trimethylamine N-oxide; 5,6,7,8-Tetrahydromethanopterin; 5-Formyl-5,6,7,8-tetrahydromethanopterin; Methane; 3-Phosphonooxypyruvate; Coenzyme M; 2-(Methylthio)ethanesulfonate; 5,10-Methenyltetrahydromethanopterin; L-Malyl-CoA; 5,10-Methylenetetrahydromethanopterin; 5-Methyl-5,6,7,8-tetrahydromethanopterin; Coenzyme B; 5-Amino-6-(1-D-ribitylamino)uracil; Coenzyme M 7-mercaptoheptanoylthreonine-phosphate heterodisulfide; 3-Sulfopyruvate; D-arabino-Hex-3-ulose 6-phosphate; (2R)-O-Phospho-3-sulfolactate; (2R)-3-Sulfolactate; S-(Hydroxymethyl)glutathione; (R)-(Homo)2-citrate; 2-Oxopimelate; 2-Oxosuberate; 7-Oxoheptanoic acid; 7-Mercaptoheptanoic acid; 7-Mercaptoheptanoylthreonine; (-)-threo-Iso(homo)2-citrate; (R)-(Homo)3-citrate; (-)-threo-Iso(homo)3-citrate; 5-Methyl-H4SPT; Tetrahydrosarcinapterin; Coenzyme F420-3; Coenzyme F420-1; Coenzyme F420-0; 7,8-Didemethyl-8-hydroxy-5-deazariboflavin; (2S)-Lactyl-2-diphospho-5'-guanosine; (2S)-2-Phospholactate; cis-(Homo)2-aconitate; cis-(Homo)3-aconitate; gamma-Glutamyltyramine; (5-Formylfuran-3-yl)methyl phosphate; [5-(Aminomethyl)furan-3-yl]methyl phosphate; [5-(Aminomethyl)furan-3-yl]methyl diphosphate; (4-{4-[2-(gamma-L-Glutamylamino)ethyl]phenoxymethyl}furan-2-yl)methanamine; 5-Amino-5-(4-hydroxybenzyl)-6-(D-ribitylimino)-5,6-dihydrouracil; Dehydro coenzyme F420-0; Enolpyruvoyl-2-diphospho-5'-guanosine

## Modules complete in this genome
* Serine biosynthesis, glycerate-3P => serine (M00020)
* Formaldehyde assimilation, serine pathway (M00346)

## Related pathways
* Glycolysis / Gluconeogenesis; Pentose phosphate pathway; Glycine, serine and threonine metabolism; Lysine biosynthesis; Glyoxylate and dicarboxylate metabolism; Other carbon fixation pathways; Riboflavin metabolism; Folate biosynthesis; Nitrogen metabolism; Sulfur metabolism
